Pathway: ABC transporters - Leptodesmis sichuanensis
KEGG pathway lsc02010
Organism: Leptodesmis sichuanensis (Prokaryotes > Bacteria > Cyanobacteriota > Leptodesmis)
Derived from the reference map by orthology, which does not show that the pathway is active here.
Class: Environmental Information Processing > Membrane transport

Interactions and regulation (reference wiring, genes placed by orthology):
  Key: -> activation, -| inhibition, => induced expression, =| repressed expression, --- binding, -+- dissociation, ..> indirect effect, -/- lost interaction, ... state change.
  Sulfate/Thiosulfate is linked to the complex of KIK02_00375 [cysA] + cysW + cysT (relation type not given)
  Orthophosphate is linked to the complex of pstB + pstA + pstC + pstS group (pstS, KIK02_05400 [pstS], KIK02_21175 [pstS], KIK02_21180 [pstS], KIK02_23445 [pstS]) (relation type not given)
  HCO3- is linked to the complex of KIK02_08165 [cmpD]/KIK02_15920 [cmpD] + KIK02_08160 [cmpC] + ntrB + KIK02_08150 [cmpA] (relation type not given)
  Nitrate/Nitrite/Cyanate is linked to the complex of KIK02_14825 [nrtC]/KIK02_15915 [nrtC] + ntrB + KIK02_15905 [nrtA] (relation type not given)
  Lipopolysaccharide is linked to the complex of KIK02_03210 [wzt]/KIK02_13380 [wzt] + KIK02_03205 [wzm]/KIK02_13375 [wzm] (relation type not given)
  Spermidine/Putrescine is linked to the complex of KIK02_22690 [potA] + KIK02_22680 [potB] + KIK02_22675 [potC] + KIK02_22685 [potD] (relation type not given)
  Fe3+ is linked to the complex of KIK02_01090 [afuC] + KIK02_01095 [afuB] + KIK02_22285 [afuA]/KIK02_22835 [afuA] (relation type not given)
  Molybdate is linked to modA (relation type not given)
  L-Amino acid is linked to the complex of KIK02_24340 [aapP] + KIK02_24335 [aapM] + KIK02_24330 [aapQ] + KIK02_14550 [aapJ] (relation type not given)
  Lipopolysaccharide is linked to the complex of lptB + KIK02_16420 [lptG] (relation type not given)
  Maltose/Maltodextrin is linked to KIK02_16130 [msmX]/KIK02_18430 [msmX] (relation type not given)
  Betaine/Choline/L-Proline is linked to the complex of KIK02_13655 [opuA] + KIK02_13650 [opuBD] + KIK02_06050 [opuC] (relation type not given)
  Galactose oligosaccharide/Cyclomaltodextrin/Maltodextrin is linked to KIK02_16130 [msmX]/KIK02_18430 [msmX] (relation type not given)
  L-Valine/L-Leucine/L-Isoleucine is linked to the complex of KIK02_21760 [livF] + KIK02_21765 [livG] + KIK02_03635 [livM] + KIK02_10260 [livH] + KIK02_20495 [livK] (relation type not given)
  Melibiose/Raffinose/Isomaltotriose is linked to KIK02_16130 [msmX]/KIK02_18430 [msmX] (relation type not given)
  Mannitol/D-Sorbitol is linked to KIK02_16130 [msmX]/KIK02_18430 [msmX] (relation type not given)
  Glycine/L-Alanine/L-Glutamine is linked to the complex of KIK02_21405 [natE] + KIK02_23705 [natA] + KIK02_03630 [natD] + KIK02_23700 [natC] + KIK02_18645 [natB]/KIK02_19060 [natB] (relation type not given)
  Urea is linked to the complex of urtE + urtD + urtC + urtB + urtA (relation type not given)
  Sucrose/Maltose/alpha,alpha-Trehalose is linked to KIK02_16130 [msmX]/KIK02_18430 [msmX] (relation type not given)
  alpha,alpha-Trehalose/Maltose is linked to the complex of KIK02_21925 [thuG] + KIK02_12705 [thuF] + KIK02_10105 [thuE] (relation type not given)
  Cellobiose is linked to KIK02_16130 [msmX]/KIK02_18430 [msmX] (relation type not given)
  Chitobiose is linked to the complex of KIK02_18810 [chiG] + KIK02_12400 [chiF] + KIK02_10240 [chiE] (relation type not given)
  alpha-1,5-L-Arabinobiose/alpha-1,5-L-Arabinotriose/alpha-1,5-L-Arabinotetraose is linked to KIK02_16130 [msmX]/KIK02_18430 [msmX] (relation type not given)
  Chitobiose is linked to KIK02_16130 [msmX]/KIK02_18430 [msmX] (relation type not given)
  Phospholipid is linked to the complex of KIK02_12515 [mlaF] + KIK02_21365 [mlaE] + KIK02_12520 [mlaD] (relation type not given)
  D-Glucose/D-Mannose is linked to KIK02_16130 [msmX]/KIK02_18430 [msmX] (relation type not given)
  Adenosine/Inosine/Uridine is linked to the complex of KIK02_10430 [bmpA]/KIK02_13225 [bmpA]/KIK02_18000 [bmpA] + KIK02_06485 [nupC]/KIK02_13235 [nupC]/KIK02_22495 [nupC] + KIK02_11985 [nupA]/KIK02_13240 [nupA]/KIK02_23790 [nupA] + KIK02_11990 [nupB]/KIK02_13230 [nupB]/KIK02_18720 [nupB] (relation type not given)
  Cobalt ion is linked to the complex of cbiQ + KIK02_08000 [cbiM]/KIK02_22130 [cbiM] + KIK02_07985 [cbiO]/KIK02_22145 [cbiO] + KIK02_07995 [cbiN]/KIK02_22135 [cbiN] (relation type not given)
  Nickel is linked to the complex of cbiQ + KIK02_08000 [cbiM]/KIK02_22130 [cbiM] + KIK02_07985 [cbiO]/KIK02_22145 [cbiO] (relation type not given)
  Biotin is linked to KIK02_07555 [bioY] (relation type not given)
  Biotin is linked to the complex of KIK02_10695 [ecfT] + KIK02_19285 [ecfA1] + KIK02_07555 [bioY] + KIK02_16630 [ecfA2] (relation type not given)

Genes:
  KIK02_12925: sulfate ABC transporter substrate-binding protein [K23163]
  cysT (KIK02_07525): sulfate ABC transporter permease subunit CysT [K02046]
  cysW (KIK02_07520): sulfate ABC transporter permease subunit CysW [K02047]
  KIK02_00375: TOBE-like domain-containing protein [K02045; EC 7.3.2.3]
  KIK02_15905: ABC transporter substrate-binding protein [K15576]
  ntrB (KIK02_14815): nitrate ABC transporter permease [K15577]
  ntrB (KIK02_15910): nitrate ABC transporter permease [K15577]
  KIK02_14825: nitrate ABC transporter ATP-binding protein [K15578; EC 7.3.2.4]
  KIK02_15915: nitrate ABC transporter ATP-binding protein [K15578; EC 7.3.2.4]
  KIK02_08150: ABC transporter substrate-binding protein [K11950]
  ntrB (KIK02_08155): nitrate ABC transporter permease [K11951]
  KIK02_08160: nitrate ABC transporter ATP-binding protein [K11952; EC 7.3.2.-]
  KIK02_08165: nitrate ABC transporter ATP-binding protein [K11953; EC 7.3.2.-]
  KIK02_15920: nitrate ABC transporter ATP-binding protein [K11953; EC 7.3.2.-]
  modA (KIK02_02325): molybdate ABC transporter substrate-binding protein [K02020]
  KIK02_22285: Fe(3+) ABC transporter substrate-binding protein [K02012]
  KIK02_22835: Fe(3+) ABC transporter substrate-binding protein [K02012]
  KIK02_01095: iron ABC transporter permease [K02011]
  KIK02_01090: ABC transporter ATP-binding protein [K02010; EC 7.2.2.7]
  KIK02_22685: spermidine/putrescine ABC transporter substrate-binding protein [K11069]
  KIK02_22675: ABC transporter permease [K11070]
  KIK02_22680: ABC transporter permease [K11071]
  KIK02_22690: ABC transporter ATP-binding protein [K11072; EC 7.6.2.11]
  KIK02_06050: ABC transporter substrate-binding protein [K05845]
  KIK02_13650: ABC transporter permease [K05846]
  KIK02_13655: ATP-binding cassette domain-containing protein [K05847; EC 7.6.2.9]
  KIK02_16130: ABC transporter ATP-binding protein [K10112; EC 7.5.2.-]
  KIK02_18430: ATP-binding cassette domain-containing protein [K10112; EC 7.5.2.-]
  KIK02_10105: ABC transporter substrate-binding protein [K10236]
  KIK02_12705: sugar ABC transporter permease [K10237]
  KIK02_21925: carbohydrate ABC transporter permease [K10238]
  KIK02_10240: sugar ABC transporter substrate-binding protein [K17244]
  KIK02_12400: sugar ABC transporter permease [K17245]
  KIK02_18810: carbohydrate ABC transporter permease [K17246]
  KIK02_12520: MCE family protein [K02067]
  KIK02_21365: MlaE family lipid ABC transporter permease subunit [K02066]
  KIK02_12515: ABC transporter ATP-binding protein [K02065]
  KIK02_10430: BMP family ABC transporter substrate-binding protein [K07335]
  KIK02_13225: BMP family ABC transporter substrate-binding protein [K07335]
  KIK02_18000: BMP family protein [K07335]
  KIK02_11990: ABC transporter permease [K23535]
  KIK02_13230: ABC transporter permease [K23535]
  KIK02_18720: ABC transporter permease [K23535]
  KIK02_06485: ABC transporter permease [K23536]
  KIK02_13235: ABC transporter permease [K23536]
  KIK02_22495: ABC transporter permease [K23536]
  KIK02_11985: ATP-binding cassette domain-containing protein [K23537]
  KIK02_13240: ABC transporter ATP-binding protein [K23537]
  KIK02_23790: ABC transporter ATP-binding protein [K23537]
  KIK02_05400: PstS family phosphate ABC transporter substrate-binding protein [K02040]
  pstS (KIK02_07640): phosphate ABC transporter substrate-binding protein PstS [K02040]
  KIK02_21175: PstS family phosphate ABC transporter substrate-binding protein [K02040]
  KIK02_21180: PstS family phosphate ABC transporter substrate-binding protein [K02040]
  KIK02_23445: PstS family phosphate ABC transporter substrate-binding protein [K02040]
  pstC (KIK02_05405): phosphate ABC transporter permease subunit PstC [K02037]
  pstC (KIK02_07645): phosphate ABC transporter permease subunit PstC [K02037]
  pstA (KIK02_05410): phosphate ABC transporter permease PstA [K02038]
  pstA (KIK02_07650): phosphate ABC transporter permease PstA [K02038]
  pstB (KIK02_05415): phosphate ABC transporter ATP-binding protein [K02036; EC 7.3.2.1]
  pstB (KIK02_07655): phosphate ABC transporter ATP-binding protein [K02036; EC 7.3.2.1]
  KIK02_14550: amino acid ABC transporter substrate-binding protein [K09969]
  KIK02_24330: ABC transporter permease subunit [K09970]
  KIK02_24335: amino acid ABC transporter permease [K09971]
  KIK02_24340: amino acid ABC transporter ATP-binding protein [K09972; EC 7.4.2.1]
  KIK02_20495: ABC transporter substrate-binding protein [K01999]
  KIK02_10260: branched-chain amino acid ABC transporter permease [K01997]
  KIK02_03635: branched-chain amino acid ABC transporter permease [K01998]
  KIK02_21765: ABC transporter ATP-binding protein [K01995]
  KIK02_21760: ABC transporter ATP-binding protein [K01996]
  KIK02_18645: ABC transporter substrate-binding protein [K11954]
  KIK02_19060: ABC transporter substrate-binding protein [K11954]
  KIK02_23700: branched-chain amino acid ABC transporter permease [K11955]
  KIK02_03630: branched-chain amino acid ABC transporter permease [K11956]
  KIK02_23705: ABC transporter ATP-binding protein [K11957]
  KIK02_21405: ABC transporter ATP-binding protein [K11958]
  urtA (KIK02_09055): urea ABC transporter substrate-binding protein [K11959]
  urtB (KIK02_09060): urea ABC transporter permease subunit UrtB [K11960]
  urtC (KIK02_09065): urea ABC transporter permease subunit UrtC [K11961]
  urtD (KIK02_09070): urea ABC transporter ATP-binding protein UrtD [K11962]
  urtE (KIK02_09075): urea ABC transporter ATP-binding subunit UrtE [K11963]
  KIK02_07995: energy-coupling factor ABC transporter substrate-binding protein [K02009]
  KIK02_22135: PDGLE domain-containing protein [K02009]
  KIK02_08000: energy-coupling factor ABC transporter permease [K02007]
  KIK02_22130: energy-coupling factor ABC transporter permease [K02007]
  cbiQ (KIK02_07990): cobalt ECF transporter T component CbiQ [K02008]
  cbiQ (KIK02_22140): cobalt ECF transporter T component CbiQ [K02008]
  KIK02_07985: ABC transporter ATP-binding protein [K02006]
  KIK02_22145: ATP-binding cassette domain-containing protein [K02006]
  KIK02_07555: biotin transporter BioY [K03523]
  KIK02_10695: energy-coupling factor transporter transmembrane protein EcfT [K16785]
  KIK02_19285: ABC transporter ATP-binding protein [K16786; EC 7.-.-.-]
  KIK02_16630: ABC transporter ATP-binding protein [K16787; EC 7.-.-.-]
  KIK02_03205: ABC transporter permease [K09690]
  KIK02_13375: ABC transporter permease [K09690]
  KIK02_03210: ABC transporter ATP-binding protein [K09691; EC 7.5.2.14]
  KIK02_13380: ABC transporter ATP-binding protein [K09691; EC 7.5.2.14]
  KIK02_16420: LptF/LptG family permease [K11720]
  lptB (KIK02_16435): LPS export ABC transporter ATP-binding protein [K06861; EC 7.5.2.5]
  KIK02_06515: ABC transporter permease [K09811]
  ftsE (KIK02_00465): cell division ATP-binding protein FtsE [K09812]
  KIK02_16400: ABC transporter ATP-binding protein [K18889]
  KIK02_01020: ABC transporter ATP-binding protein [K18890]
  KIK02_03690: peptidase domain-containing ABC transporter [K11004]
  KIK02_23260: cyclic peptide export ABC transporter [K06160]
  KIK02_24420: ABC transporter ATP-binding protein/permease [K02471]
